A KEGG organism pathway
Organism: Idiomarina piscisalsi (Prokaryotes > Bacteria > other Gammaproteobacteria > Idiomarina)
Genes are placed on KEGG's reference pathway by orthology. The organism may not use every step.

Reactions:
* Succinate + Quinone => Fumarate + Hydroquinone. Quinone + Succinate <=> Hydroquinone + Fumarate (R02164, EC 1.3.5.1). Catalysed by succinate dehydrogenase flavoprotein subunit: CEW91_05195; succinate dehydrogenase iron-sulfur subunit: sdhB (CEW91_05200); succinate dehydrogenase cytochrome b subunit: sdhC (CEW91_05185); succinate dehydrogenase membrane anchor subunit: sdhD (CEW91_05190).

Other genes on the map:
* CEW91_04615: FAD-dependent oxidoreductase [K03885; EC 1.6.5.9]
* petA (CEW91_10590): ubiquinol-cytochrome c reductase iron-sulfur subunit [K00411; EC 7.1.1.8]
* CEW91_10585: cytochrome b [K00412]
* CEW91_10580: cytochrome c1 [K00413]
* CEW91_11305: protoheme IX farnesyltransferase [K02257; EC 2.5.1.141]
* CEW91_11280: cytochrome c oxidase subunit 3 [K02276; EC 7.1.1.9]
* ctaD (CEW91_11270): cytochrome c oxidase subunit I [K02274; EC 7.1.1.9]
* coxB (CEW91_11265): cytochrome c oxidase subunit II [K02275; EC 7.1.1.9]
* CEW91_11275: cytochrome c oxidase assembly protein [K02258]
* CEW91_11300: cytochrome B [K02259; EC 1.17.99.9]
* ccoN (CEW91_06235): cytochrome-c oxidase, cbb3-type subunit I [K00404; EC 7.1.1.9]
* ccoO (CEW91_06230): cytochrome-c oxidase, cbb3-type subunit II [K00405]
* CEW91_06225: CcoQ/FixQ family Cbb3-type cytochrome c oxidase assembly chaperone [K00407]
* ccoP (CEW91_06220): cytochrome-c oxidase, cbb3-type subunit III [K00406]
* CEW91_12060: cytochrome ubiquinol oxidase subunit I [K00425; EC 7.1.1.7]
* cydB (CEW91_12055): cytochrome d ubiquinol oxidase subunit II [K00426; EC 7.1.1.7]
* atpA (CEW91_00105): F0F1 ATP synthase subunit alpha [K02111; EC 7.1.2.2, 7.2.2.1]
* atpD (CEW91_00115): F0F1 ATP synthase subunit beta [K02112; EC 7.1.2.2, 7.2.2.1]
* CEW91_00110: F0F1 ATP synthase subunit gamma [K02115]
* CEW91_00100: F0F1 ATP synthase subunit delta [K02113]
* atpC (CEW91_00120): F0F1 ATP synthase subunit epsilon [K02114]
* CEW91_00085: F0F1 ATP synthase subunit A [K02108]
* CEW91_00095: F0F1 ATP synthase subunit B [K02109]
* CEW91_00090: F0F1 ATP synthase subunit C [K02110]
* CEW91_01810: inorganic pyrophosphatase [K01507; EC 3.6.1.1]

The pathway described above: Oxidative phosphorylation - Idiomarina piscisalsi
KEGG pathway ipi00190
Class: Metabolism > Energy metabolism

Modules complete in this genome:
* Cytochrome c oxidase, cbb3-type (M00156)
* Succinate dehydrogenase, prokaryotes (M00149)
* Cytochrome bc1 complex respiratory unit (M00151)
* Cytochrome c oxidase, prokaryotes (M00155)
* F-type ATPase, prokaryotes and chloroplasts (M00157)
